Organism: Paramaledivibacter caminithermalis DSM 15212. Proteins placed by automatic annotation (unreviewed entries).

Sub-pathway: N(2)-acetyl-L-ornithine from L-glutamate
Step 1 of 4: amino-acid N-acetyltransferase (EC 2.3.1.1); glutamate N-acetyltransferase (EC 2.3.1.35). Genes: argJ (SAMN02745912_03370, A0A1M6SN37)
  L-glutamate + acetyl-CoA = N-acetyl-L-glutamate + CoA + H(+) [RHEA:24292]
  N(2)-acetyl-L-ornithine + L-glutamate = N-acetyl-L-glutamate + L-ornithine [RHEA:15349]
Step 2 of 4: acetylglutamate kinase (EC 2.7.2.8). Genes: argB (SAMN02745912_03368, A0A1M6SN67)
  N-acetyl-L-glutamate + ATP = N-acetyl-L-glutamyl 5-phosphate + ADP [RHEA:14629]
Step 3 of 4: N-acetyl-gamma-glutamyl-phosphate reductase (EC 1.2.1.38). Genes: argC (SAMN02745912_03369, A0A1M6SN30)
  N-acetyl-L-glutamate 5-semialdehyde + phosphate + NADP(+) = N-acetyl-L-glutamyl 5-phosphate + NADPH + H(+) [RHEA:21588]
Step 4 of 4: acetylornithine transaminase (EC 2.6.1.11). Genes: argD (SAMN02745912_03367, A0A1M6SN45)
  N(2)-acetyl-L-ornithine + 2-oxoglutarate = N-acetyl-L-glutamate 5-semialdehyde + L-glutamate [RHEA:18049]

Sub-pathway: carbamoyl phosphate from bicarbonate
Step 1 of 1: carbamoyl-phosphate synthase (glutamine-hydrolyzing) (EC 6.3.5.5). Genes: carA (SAMN02745912_00875, A0A1M6LP50)
  hydrogencarbonate + L-glutamine + 2 ATP + H2O = carbamoyl phosphate + L-glutamate + 2 ADP + phosphate + 2 H(+) [RHEA:18633]
  L-glutamine + H2O = L-glutamate + NH4(+) [RHEA:15889]
Step 1 of 1: carbamoyl-phosphate synthase (glutamine-hydrolyzing) (EC 6.3.5.5); carbamoyl-phosphate synthase (ammonia) (EC 6.3.4.16). Genes: carB (SAMN02745912_00874, A0A1M6LP51)
  hydrogencarbonate + L-glutamine + 2 ATP + H2O = carbamoyl phosphate + L-glutamate + 2 ADP + phosphate + 2 H(+) [RHEA:18633]
  hydrogencarbonate + NH4(+) + 2 ATP = carbamoyl phosphate + 2 ADP + phosphate + 2 H(+) [RHEA:18029]

Sub-pathway: L-arginine from L-ornithine and carbamoyl phosphate
Step 2 of 3: argininosuccinate synthase (EC 6.3.4.5). Genes: argG (SAMN02745912_03535, A0A1M6T2G6)
  L-citrulline + L-aspartate + ATP = 2-(N(omega)-L-arginino)succinate + AMP + diphosphate + H(+) [RHEA:10932]
Step 3 of 3: argininosuccinate lyase (EC 4.3.2.1). Genes: argH (SAMN02745912_03534, A0A1M6T2K1)
  2-(N(omega)-L-arginino)succinate = fumarate + L-arginine [RHEA:24020]

Not placed at a step:
Other members. Genes: argR (SAMN02745912_00091, A0A1M6JQ86)

Pathway: L-arginine biosynthesis (amino-acid biosynthesis) in Paramaledivibacter caminithermalis DSM 15212.
